# Protein homeostasis > ubiquitin-proteasome system > ubiquitin-fold protein conjugation > ubiquitin conjugation (ubiquitylation) > ubiquitin-ligase E3 activities > RING-domain E3 ligase activities > RING-v-class E3 ligase

Organism: Tripterygium wilfordii
Source: MapMan bin assignment (PLAZA 5.0)

Genes assigned to this bin (10):
- TWI18G0799
- TWI79G0217
- TWI31G0053
- TWI73G0724
- TWI79G1047
- TWI60G0555
- TWI32G0766
- TWI53G1847
- TWI74G1408
- TWI81G0744

Identifier: 19.2.2.1.4.3.4
Parent bin: Protein homeostasis > ubiquitin-proteasome system > ubiquitin-fold protein conjugation > ubiquitin conjugation (ubiquitylation) > ubiquitin-ligase E3 activities > RING-domain E3 ligase activities
